Organism: Solanum pennellii
Source: PlantRegMap (part 1 of 2)
Method: promoter scan with the factor's binding motif, no further support

Genes with the motif in their promoter (2227):
Sopen00g001030, Sopen00g001040, Sopen00g001090, Sopen00g001160, Sopen00g001470, Sopen00g001680, Sopen00g001690, Sopen00g001730, Sopen00g001810, Sopen00g001820, Sopen00g002080, Sopen00g002220, Sopen00g002230, Sopen00g002270, Sopen00g002300, Sopen00g002310, Sopen00g002680, Sopen00g002770, Sopen00g003140, Sopen00g003520, Sopen00g003550, Sopen00g004120, Sopen00g004130, Sopen00g004350, Sopen00g004540,
Sopen00g004580, Sopen00g004620, Sopen00g004950, Sopen00g005110, Sopen00g005220, Sopen00g005230, Sopen00g005540, Sopen00g005590, Sopen00g005650, Sopen00g005660, Sopen00g005750, Sopen00g005790, Sopen00g006020, Sopen00g006690, Sopen00g007010, Sopen00g007120, Sopen00g007250, Sopen00g007370, Sopen00g007560, Sopen00g007570, Sopen00g008170, Sopen00g008320, Sopen00g008590, Sopen00g008870, Sopen00g008950,
Sopen00g009040, Sopen00g009480, Sopen00g009670, Sopen00g010080, Sopen00g010430, Sopen00g010500, Sopen00g010890, Sopen00g011630, Sopen00g011800, Sopen00g011910, Sopen00g012100, Sopen00g012180, Sopen00g012230, Sopen00g012370, Sopen00g013600, Sopen00g013800, Sopen00g013850, Sopen00g014120, Sopen00g014220, Sopen00g014260, Sopen00g014290, Sopen00g014410, Sopen01g001270, Sopen01g001490, Sopen01g001820,
Sopen01g001900, Sopen01g002010, Sopen01g002070, Sopen01g002170, Sopen01g002260, Sopen01g002280, Sopen01g002310, Sopen01g002700, Sopen01g002980, Sopen01g003160, Sopen01g003270, Sopen01g003300, Sopen01g003580, Sopen01g003640, Sopen01g003880, Sopen01g004060, Sopen01g004150, Sopen01g004320, Sopen01g004380, Sopen01g004590, Sopen01g004600, Sopen01g004640, Sopen01g004940, Sopen01g005160, Sopen01g005410,
Sopen01g005530, Sopen01g006190, Sopen01g006230, Sopen01g006260, Sopen01g007000, Sopen01g007210, Sopen01g007490, Sopen01g007880, Sopen01g008300, Sopen01g008530, Sopen01g008570, Sopen01g009170, Sopen01g009330, Sopen01g009400, Sopen01g009460, Sopen01g009540, Sopen01g009900, Sopen01g010100, Sopen01g010180, Sopen01g010210, Sopen01g010830, Sopen01g010970, Sopen01g011830, Sopen01g011840, Sopen01g012380,
Sopen01g012450, Sopen01g012930, Sopen01g013760, Sopen01g013950, Sopen01g014170, Sopen01g014380, Sopen01g014700, Sopen01g014990, Sopen01g015180, Sopen01g015810, Sopen01g015940, Sopen01g016310, Sopen01g016370, Sopen01g016570, Sopen01g016670, Sopen01g017130, Sopen01g017790, Sopen01g017900, Sopen01g017960, Sopen01g017970, Sopen01g018100, Sopen01g018810, Sopen01g018890, Sopen01g019130, Sopen01g019410,
Sopen01g019550, Sopen01g019660, Sopen01g019730, Sopen01g019740, Sopen01g019950, Sopen01g020710, Sopen01g020720, Sopen01g020730, Sopen01g020790, Sopen01g020830, Sopen01g021470, Sopen01g021490, Sopen01g022020, Sopen01g022050, Sopen01g022180, Sopen01g022370, Sopen01g022660, Sopen01g022780, Sopen01g022860, Sopen01g022980, Sopen01g023700, Sopen01g024290, Sopen01g025790, Sopen01g025940, Sopen01g026340,
Sopen01g026350, Sopen01g026430, Sopen01g026440, Sopen01g026810, Sopen01g027720, Sopen01g028030, Sopen01g028140, Sopen01g028330, Sopen01g028530, Sopen01g029040, Sopen01g029260, Sopen01g029270, Sopen01g029440, Sopen01g029730, Sopen01g029940, Sopen01g030000, Sopen01g030300, Sopen01g030330, Sopen01g030440, Sopen01g030570, Sopen01g030660, Sopen01g030760, Sopen01g030830, Sopen01g030880, Sopen01g031420,
Sopen01g031460, Sopen01g031610, Sopen01g032060, Sopen01g032140, Sopen01g032470, Sopen01g032560, Sopen01g032610, Sopen01g032620, Sopen01g032690, Sopen01g032880, Sopen01g033490, Sopen01g033620, Sopen01g033690, Sopen01g034000, Sopen01g034120, Sopen01g034390, Sopen01g034420, Sopen01g034590, Sopen01g034700, Sopen01g034740, Sopen01g035070, Sopen01g035140, Sopen01g035150, Sopen01g035480, Sopen01g035930,
Sopen01g036020, Sopen01g036030, Sopen01g036060, Sopen01g036210, Sopen01g036380, Sopen01g036400, Sopen01g036880, Sopen01g036970, Sopen01g037280, Sopen01g037320, Sopen01g037630, Sopen01g037680, Sopen01g038540, Sopen01g038990, Sopen01g039260, Sopen01g039450, Sopen01g039550, Sopen01g039690, Sopen01g039760, Sopen01g039970, Sopen01g040060, Sopen01g040150, Sopen01g040310, Sopen01g040320, Sopen01g040370,
Sopen01g040490, Sopen01g040530, Sopen01g040540, Sopen01g040680, Sopen01g041030, Sopen01g041050, Sopen01g041340, Sopen01g041490, Sopen01g041520, Sopen01g041980, Sopen01g042020, Sopen01g042040, Sopen01g042370, Sopen01g042690, Sopen01g043200, Sopen01g043290, Sopen01g043630, Sopen01g043730, Sopen01g043850, Sopen01g043880, Sopen01g044010, Sopen01g044110, Sopen01g044470, Sopen01g044510, Sopen01g044740,
Sopen01g044750, Sopen01g044860, Sopen01g045490, Sopen01g045560, Sopen01g045850, Sopen01g046480, Sopen01g046720, Sopen01g046890, Sopen01g046930, Sopen01g046990, Sopen01g047030, Sopen01g047310, Sopen01g047410, Sopen01g047790, Sopen01g048350, Sopen01g048440, Sopen01g048580, Sopen01g048620, Sopen01g048630, Sopen01g048650, Sopen01g048920, Sopen01g049430, Sopen01g049650, Sopen01g049800, Sopen01g049820,
Sopen01g049920, Sopen01g050030, Sopen01g050040, Sopen01g050230, Sopen01g050320, Sopen01g050910, Sopen01g050920, Sopen01g051260, Sopen01g051270, Sopen01g051430, Sopen01g051700, Sopen01g051750, Sopen01g052040, Sopen01g052190, Sopen01g052650, Sopen01g053630, Sopen01g053820, Sopen01g053880, Sopen01g053920, Sopen01g054400, Sopen02g001130, Sopen02g001270, Sopen02g001500, Sopen02g001560, Sopen02g001760,
Sopen02g001900, Sopen02g002230, Sopen02g002320, Sopen02g002560, Sopen02g002870, Sopen02g002920, Sopen02g003550, Sopen02g003620, Sopen02g003630, Sopen02g004140, Sopen02g004260, Sopen02g004620, Sopen02g004760, Sopen02g004800, Sopen02g005390, Sopen02g005410, Sopen02g005770, Sopen02g005960, Sopen02g005970, Sopen02g006110, Sopen02g006210, Sopen02g007200, Sopen02g007530, Sopen02g007680, Sopen02g007730,
Sopen02g008180, Sopen02g008280, Sopen02g009010, Sopen02g009240, Sopen02g009370, Sopen02g009410, Sopen02g009480, Sopen02g009590, Sopen02g009600, Sopen02g009770, Sopen02g010140, Sopen02g010190, Sopen02g010330, Sopen02g010720, Sopen02g010740, Sopen02g010850, Sopen02g010910, Sopen02g010930, Sopen02g011360, Sopen02g012050, Sopen02g012110, Sopen02g012230, Sopen02g012380, Sopen02g012470, Sopen02g012490,
Sopen02g013290, Sopen02g013610, Sopen02g013690, Sopen02g013750, Sopen02g014050, Sopen02g014310, Sopen02g014380, Sopen02g014390, Sopen02g014560, Sopen02g014570, Sopen02g014750, Sopen02g014800, Sopen02g014810, Sopen02g015550, Sopen02g015840, Sopen02g016030, Sopen02g016080, Sopen02g016170, Sopen02g016420, Sopen02g016500, Sopen02g016550, Sopen02g016930, Sopen02g016980, Sopen02g017280, Sopen02g017510,
Sopen02g017640, Sopen02g017730, Sopen02g017830, Sopen02g017860, Sopen02g017920, Sopen02g018250, Sopen02g018650, Sopen02g019120, Sopen02g019140, Sopen02g019400, Sopen02g019450, Sopen02g019790, Sopen02g020180, Sopen02g021270, Sopen02g021340, Sopen02g022500, Sopen02g022550, Sopen02g022650, Sopen02g022740, Sopen02g022800, Sopen02g023140, Sopen02g023160, Sopen02g023580, Sopen02g023590, Sopen02g023690,
Sopen02g023950, Sopen02g024180, Sopen02g025170, Sopen02g025240, Sopen02g025390, Sopen02g025490, Sopen02g025630, Sopen02g025680, Sopen02g025770, Sopen02g026410, Sopen02g026660, Sopen02g026750, Sopen02g026790, Sopen02g026840, Sopen02g026960, Sopen02g026970, Sopen02g026990, Sopen02g027200, Sopen02g027550, Sopen02g028490, Sopen02g028560, Sopen02g028590, Sopen02g028630, Sopen02g028760, Sopen02g029420,
Sopen02g029440, Sopen02g029610, Sopen02g029910, Sopen02g030210, Sopen02g030250, Sopen02g030510, Sopen02g030650, Sopen02g030660, Sopen02g030670, Sopen02g030790, Sopen02g030870, Sopen02g030930, Sopen02g030940, Sopen02g031080, Sopen02g031460, Sopen02g032340, Sopen02g032350, Sopen02g032360, Sopen02g032970, Sopen02g033150, Sopen02g033260, Sopen02g033380, Sopen02g033470, Sopen02g033720, Sopen02g033770,
Sopen02g034350, Sopen02g034690, Sopen02g035010, Sopen02g035130, Sopen02g035370, Sopen02g035420, Sopen02g035830, Sopen02g035840, Sopen02g036010, Sopen02g036030, Sopen02g036170, Sopen02g036460, Sopen02g036470, Sopen02g036590, Sopen02g036600, Sopen02g036820, Sopen02g036860, Sopen02g036890, Sopen02g037050, Sopen02g037060, Sopen02g037470, Sopen02g037510, Sopen02g037570, Sopen02g037630, Sopen02g038330,
Sopen02g038450, Sopen02g038470, Sopen02g038550, Sopen02g038810, Sopen02g038820, Sopen03g001090, Sopen03g001200, Sopen03g001300, Sopen03g001600, Sopen03g001740, Sopen03g001930, Sopen03g002320, Sopen03g002470, Sopen03g002870, Sopen03g003010, Sopen03g003060, Sopen03g003230, Sopen03g003240, Sopen03g003270, Sopen03g003500, Sopen03g003550, Sopen03g003900, Sopen03g004400, Sopen03g004560, Sopen03g005590,
Sopen03g005690, Sopen03g006200, Sopen03g006270, Sopen03g006610, Sopen03g006700, Sopen03g006940, Sopen03g007060, Sopen03g007220, Sopen03g007310, Sopen03g007470, Sopen03g007500, Sopen03g007520, Sopen03g007690, Sopen03g008240, Sopen03g008260, Sopen03g008320, Sopen03g008400, Sopen03g008470, Sopen03g008520, Sopen03g008530, Sopen03g008570, Sopen03g008810, Sopen03g008980, Sopen03g009860, Sopen03g010390,
Sopen03g010400, Sopen03g010640, Sopen03g010850, Sopen03g010900, Sopen03g011000, Sopen03g011370, Sopen03g011480, Sopen03g011510, Sopen03g012160, Sopen03g012350, Sopen03g012840, Sopen03g013010, Sopen03g013760, Sopen03g014050, Sopen03g014060, Sopen03g014130, Sopen03g014140, Sopen03g014180, Sopen03g014190, Sopen03g014270, Sopen03g014310, Sopen03g014370, Sopen03g014620, Sopen03g014660, Sopen03g014670,
Sopen03g015180, Sopen03g015210, Sopen03g015220, Sopen03g015330, Sopen03g015390, Sopen03g015560, Sopen03g015680, Sopen03g015780, Sopen03g015840, Sopen03g016130, Sopen03g016170, Sopen03g016340, Sopen03g016680, Sopen03g016770, Sopen03g016780, Sopen03g016800, Sopen03g017160, Sopen03g017290, Sopen03g017500, Sopen03g017600, Sopen03g017720, Sopen03g017750, Sopen03g017800, Sopen03g017820, Sopen03g017900,
Sopen03g018170, Sopen03g018260, Sopen03g018370, Sopen03g018420, Sopen03g018440, Sopen03g018460, Sopen03g018470, Sopen03g018600, Sopen03g018620, Sopen03g018820, Sopen03g019500, Sopen03g019610, Sopen03g019630, Sopen03g019760, Sopen03g019770, Sopen03g020090, Sopen03g020150, Sopen03g020320, Sopen03g021040, Sopen03g021260, Sopen03g021990, Sopen03g022450, Sopen03g022610, Sopen03g023420, Sopen03g023550,
Sopen03g023880, Sopen03g024490, Sopen03g024700, Sopen03g024820, Sopen03g024840, Sopen03g025210, Sopen03g025540, Sopen03g025550, Sopen03g025720, Sopen03g026000, Sopen03g026580, Sopen03g026640, Sopen03g026790, Sopen03g026870, Sopen03g027080, Sopen03g027090, Sopen03g027120, Sopen03g027220, Sopen03g027260, Sopen03g027360, Sopen03g027390, Sopen03g027430, Sopen03g027590, Sopen03g027770, Sopen03g027930,
Sopen03g028030, Sopen03g028110, Sopen03g028370, Sopen03g028950, Sopen03g029040, Sopen03g029080, Sopen03g029130, Sopen03g029510, Sopen03g029820, Sopen03g030050, Sopen03g030100, Sopen03g030160, Sopen03g030300, Sopen03g030430, Sopen03g030480, Sopen03g031400, Sopen03g031490, Sopen03g031770, Sopen03g032080, Sopen03g032290, Sopen03g032440, Sopen03g032670, Sopen03g032680, Sopen03g032970, Sopen03g033370,
Sopen03g033400, Sopen03g033410, Sopen03g033480, Sopen03g033790, Sopen03g034010, Sopen03g034290, Sopen03g034420, Sopen03g034570, Sopen03g034580, Sopen03g034600, Sopen03g034890, Sopen03g034900, Sopen03g035400, Sopen03g035650, Sopen03g036010, Sopen03g036060, Sopen03g036640, Sopen03g036830, Sopen03g036880, Sopen03g036890, Sopen03g036920, Sopen03g037150, Sopen03g037220, Sopen03g037280, Sopen03g037290,
Sopen03g037370, Sopen03g037440, Sopen03g037720, Sopen03g038400, Sopen03g038670, Sopen03g038820, Sopen03g038830, Sopen03g038860, Sopen03g038870, Sopen03g038940, Sopen03g039010, Sopen03g039800, Sopen03g039840, Sopen03g039910, Sopen03g040020, Sopen03g040140, Sopen03g040310, Sopen03g040330, Sopen03g040360, Sopen03g040510, Sopen03g040780, Sopen03g040830, Sopen03g040960, Sopen03g041060, Sopen03g041280,
Sopen03g041780, Sopen04g001270, Sopen04g001280, Sopen04g001290, Sopen04g001690, Sopen04g001740, Sopen04g001780, Sopen04g001850, Sopen04g002570, Sopen04g002850, Sopen04g003080, Sopen04g003190, Sopen04g003280, Sopen04g003470, Sopen04g003600, Sopen04g003740, Sopen04g003760, Sopen04g003770, Sopen04g003800, Sopen04g003850, Sopen04g003890, Sopen04g003970, Sopen04g004300, Sopen04g004490, Sopen04g004600,
Sopen04g004660, Sopen04g005020, Sopen04g005080, Sopen04g005100, Sopen04g005380, Sopen04g005570, Sopen04g005850, Sopen04g006230, Sopen04g006240, Sopen04g006520, Sopen04g007510, Sopen04g007910, Sopen04g007940, Sopen04g008050, Sopen04g008330, Sopen04g008360, Sopen04g008540, Sopen04g008600, Sopen04g008670, Sopen04g008800, Sopen04g008880, Sopen04g008970, Sopen04g009010, Sopen04g009020, Sopen04g009130,
Sopen04g009250, Sopen04g009360, Sopen04g009380, Sopen04g009500, Sopen04g009740, Sopen04g010010, Sopen04g010020, Sopen04g010030, Sopen04g010320, Sopen04g010340, Sopen04g010600, Sopen04g010800, Sopen04g011290, Sopen04g011320, Sopen04g011990, Sopen04g012280, Sopen04g012730, Sopen04g012740, Sopen04g012800, Sopen04g013150, Sopen04g013620, Sopen04g013700, Sopen04g014040, Sopen04g014520, Sopen04g014540,
Sopen04g014710, Sopen04g014900, Sopen04g015200, Sopen04g015220, Sopen04g015230, Sopen04g015360, Sopen04g015430, Sopen04g015470, Sopen04g015510, Sopen04g015640, Sopen04g015790, Sopen04g016120, Sopen04g016130, Sopen04g016170, Sopen04g016220, Sopen04g016230, Sopen04g016250, Sopen04g016340, Sopen04g016510, Sopen04g016870, Sopen04g017070, Sopen04g017080, Sopen04g017510, Sopen04g017940, Sopen04g018120,
Sopen04g018130, Sopen04g018200, Sopen04g018320, Sopen04g018560, Sopen04g019480, Sopen04g019520, Sopen04g019920, Sopen04g020220, Sopen04g020390, Sopen04g020490, Sopen04g020570, Sopen04g020640, Sopen04g020670, Sopen04g021100, Sopen04g021110, Sopen04g021130, Sopen04g021180, Sopen04g021190, Sopen04g021300, Sopen04g021330, Sopen04g021710, Sopen04g021900, Sopen04g021910, Sopen04g022010, Sopen04g022070,
Sopen04g022140, Sopen04g022150, Sopen04g022280, Sopen04g022290, Sopen04g022310, Sopen04g022390, Sopen04g022410, Sopen04g022450, Sopen04g022580, Sopen04g023370, Sopen04g023630, Sopen04g024410, Sopen04g024610, Sopen04g024990, Sopen04g025060, Sopen04g025170, Sopen04g025430, Sopen04g025840, Sopen04g025880, Sopen04g026210, Sopen04g026520, Sopen04g026820, Sopen04g027130, Sopen04g027300, Sopen04g027310,
Sopen04g027420, Sopen04g027670, Sopen04g027710, Sopen04g027740, Sopen04g027830, Sopen04g027960, Sopen04g028090, Sopen04g028710, Sopen04g028720, Sopen04g029320, Sopen04g029330, Sopen04g029680, Sopen04g030020, Sopen04g030120, Sopen04g030150, Sopen04g030260, Sopen04g030270, Sopen04g030280, Sopen04g030420, Sopen04g030880, Sopen04g031490, Sopen04g031850, Sopen04g031970, Sopen04g032010, Sopen04g032080,
Sopen04g032240, Sopen04g032630, Sopen04g032910, Sopen04g033020, Sopen04g033930, Sopen04g034060, Sopen04g034180, Sopen04g034800, Sopen04g034960, Sopen04g035030, Sopen04g035040, Sopen04g035050, Sopen04g035060, Sopen04g035370, Sopen04g035400, Sopen04g035440, Sopen04g035520, Sopen04g035630, Sopen04g035650, Sopen04g036060, Sopen04g036080, Sopen04g036160, Sopen04g036430, Sopen04g036580, Sopen04g036590,
Sopen05g001280, Sopen05g001380, Sopen05g001700, Sopen05g001800, Sopen05g001870, Sopen05g002500, Sopen05g002570, Sopen05g002740, Sopen05g002750, Sopen05g002860, Sopen05g002990, Sopen05g003110, Sopen05g003150, Sopen05g003210, Sopen05g003450, Sopen05g003480, Sopen05g003630, Sopen05g004030, Sopen05g004280, Sopen05g004300, Sopen05g004380, Sopen05g004590, Sopen05g005370, Sopen05g005640, Sopen05g005660,
Sopen05g005690, Sopen05g005710, Sopen05g005830, Sopen05g005990, Sopen05g006420, Sopen05g006590, Sopen05g006820, Sopen05g007280, Sopen05g007290, Sopen05g007430, Sopen05g008060, Sopen05g008200, Sopen05g008320, Sopen05g008330, Sopen05g008470, Sopen05g008610, Sopen05g009030, Sopen05g009800, Sopen05g009850, Sopen05g009920, Sopen05g009930, Sopen05g010100, Sopen05g010120, Sopen05g010310, Sopen05g010890,
Sopen05g010970, Sopen05g011090, Sopen05g011110, Sopen05g011160, Sopen05g011220, Sopen05g011230, Sopen05g011240, Sopen05g011470, Sopen05g011910, Sopen05g012040, Sopen05g012140, Sopen05g012300, Sopen05g012580, Sopen05g012800, Sopen05g012840, Sopen05g013000, Sopen05g013110, Sopen05g013670, Sopen05g013690, Sopen05g014640, Sopen05g014710, Sopen05g015390, Sopen05g015440, Sopen05g015590, Sopen05g015730,
Sopen05g015780, Sopen05g016030, Sopen05g016170, Sopen05g016180, Sopen05g016330, Sopen05g016420, Sopen05g016720, Sopen05g016920, Sopen05g017240, Sopen05g017250, Sopen05g017280, Sopen05g017330, Sopen05g017360, Sopen05g017440, Sopen05g017710, Sopen05g017740, Sopen05g017820, Sopen05g017830, Sopen05g017870, Sopen05g017930, Sopen05g018140, Sopen05g018170, Sopen05g018280, Sopen05g018290, Sopen05g018530,
Sopen05g018880, Sopen05g019030, Sopen05g019370, Sopen05g019600, Sopen05g019710, Sopen05g019950, Sopen05g020130, Sopen05g020330, Sopen05g020450, Sopen05g020640, Sopen05g020670, Sopen05g020820, Sopen05g020970, Sopen05g021020, Sopen05g021450, Sopen05g021590, Sopen05g021970, Sopen05g022030, Sopen05g022060, Sopen05g022090, Sopen05g022550, Sopen05g022560, Sopen05g022630, Sopen05g022970, Sopen05g023060,
Sopen05g023170, Sopen05g023630, Sopen05g023900, Sopen05g023910, Sopen05g025200, Sopen05g025470, Sopen05g025530, Sopen05g025680, Sopen05g026000, Sopen05g026240, Sopen05g026280, Sopen05g026430, Sopen05g026720, Sopen05g026790, Sopen05g027150, Sopen05g027180, Sopen05g027400, Sopen05g028000, Sopen05g028020, Sopen05g028720, Sopen05g028880, Sopen05g028890, Sopen05g029200, Sopen05g029470, Sopen05g029730,
Sopen05g029830, Sopen05g030680, Sopen05g030970, Sopen05g031160, Sopen05g031350, Sopen05g031770, Sopen05g031990, Sopen05g032610, Sopen05g032780, Sopen05g033050, Sopen05g033060, Sopen05g033200, Sopen05g033240, Sopen05g033280, Sopen05g033310, Sopen05g033570, Sopen05g033730, Sopen05g034080, Sopen05g034280, Sopen05g034290, Sopen05g034510, Sopen05g034600, Sopen05g034610, Sopen05g034690, Sopen06g001210,
Sopen06g001340, Sopen06g001560, Sopen06g001660, Sopen06g002430, Sopen06g002500, Sopen06g002570, Sopen06g002590, Sopen06g002920, Sopen06g003070, Sopen06g003460, Sopen06g003470, Sopen06g004090, Sopen06g004140, Sopen06g004180, Sopen06g004480, Sopen06g005260, Sopen06g005380, Sopen06g005540, Sopen06g005870, Sopen06g006020, Sopen06g006320, Sopen06g006360, Sopen06g006860, Sopen06g006960, Sopen06g007070

Regulon: Sopen03g041270 targets
